Cell wall organisation > pectin > homogalacturonan > biosynthesis > GAUT1:GAUT7 galacturonosyltransferase heterodimer > component GAUT7
Utricularia gibba, MapMan bin assignment (PLAZA 5.0)

Identifier: 21.3.1.1.1.2
Parent bin: Cell wall organisation > pectin > homogalacturonan > biosynthesis > GAUT1:GAUT7 galacturonosyltransferase heterodimer

Genes assigned to this bin (1):
- unitig_26.g8968
